EMBL GEMs Micromonospora rosaria DSM 803: Exchange and demand reactions
Organism: Micromonospora rosaria DSM 803
164 reactions.

Boundary reactions, extracellular space, both ways: D-Glucose; H2O; 2-Dehydro-D-gluconate; H+; 2 Hydroxymethyl phenol; 2-Phosphoglycolate; 4-Aminobenzoate; 4-Hydroxybenzaldehyde; Chloride; 5-Dehydro-D-gluconate; 5-Methylthio-D-ribose; Dextrin; Starch; L-Arabinose; L Arabinitol; Acetoacetate; Acetaldehyde; N-Acetyl-D-glucosamine; Choline; Phosphate; Acetyl-cystine-bimane; Inosine; Ammonium; D-Alanyl-D-alanine; L-Asparagine; D-Alanine; L-Glutamine; L-Arginine; AMP; Cys-Gly; Maltose; D Arabinose; Fe3+; Arbutin; L-Lysine; Ornithine; L-Aspartate; Potassium; L-Proline; Cellobiose; Methanol; Alpha Methyl D glucoside; Beta Methylglucoside; Bimane; Butanesulfonate; Butanesulfonate; Benzyl alcohol; Benzoate; Calcium; Cellulose (n=6 repeating units); Choline sulfate; Magnesium; Mn2+; Co2+; Zinc; Formate; CO2; Cu2+; Cu+; O2; L-Glutamate; Diacetyl; Deoxyadenosine; DAMP; Decanoate (n-C10:0); DCMP; Deoxycytidine; DGMP; Deoxyguanosine; Deoxyribose; DTMP; Phosphoethanolamine KDO(2)-lipid (A); D-Galacturonate; Ethanolamine; Ethanesulfonate; Ethanesulfonate; Formaldehyde; Fe2+; Enterochelin; D-Fructuronate; Galactitol; D-Gluconate; D Gluconate; D-Glucarate; D-Glucuronate; Beta-1,3/1,4-glucan (Barley, n=6, Glc beta1->3,4 Glc); Beta-1,3/1,4-glucan (Barley, n=4, Glc beta1->3,4 Glc); Glycerol 3-phosphate; Glycine betaine; GMP; Guanosine; Guanine; Carbonic acid; Hydrogen sulfide; Protoheme; Hexanesulfonate; L-Histidine; 4-Hydroxyphenylacetate; Hydroquinone; Hypoxanthine; Taurine; Indole 3 acetaldehyde; IMP; Myo-Inositol; Isethionic acid; Isethionate; Lactose; Laminaribiose; Laminarin (n=30 repeat units, beta -1,3 glc); Maltoheptaose; Mannotetraose; Two linked disacharide pentapeptide murein units (uncrosslinked, middle of chain); Two disacharide linked murein units, pentapeptide crosslinked tetrapeptide (A2pm->D-ala) (middle of chain); Two disacharide linked murein units, pentapeptide corsslinked tripeptide (A2pm->A2pm) (middle of chain); Three linked disacharide pentapeptide murein units (uncrosslinked, middle of chain); Three disacharide linked murein units (pentapeptide crosslinked tetrapeptide (A2pm->D-ala) tetrapeptide corsslinked tetrapeptide (A2pm->D-ala)) (middle of chain); L-Methionine; Undecaprenyl-diphospho-N-acetylmuramoyl-(N-acetylglucosamine)-L-ala-D-glu-meso-2,6-diaminopimeloyl-D-ala-D-ala; Undecaprenyl diphosphate; Methanesulfonate; NMN; Nitrite; UMP; Nitric oxide; Undecaprenyl diphosphate galactose-rhamnose-mannose-abequose-acetyl; Octanoate (n-C8:0); Phenylacetaldehyde; Phenylacetic acid; Phthiocerol dimycocerosate A (Mtb); (R)-Pantothenate; Propionate (n-C3:0); L-Prolinylglycine; Putrescine; P-methyltoluene; Urate; Raffinose; Ribitol; Spermidine; D-Ribose; L-Rhamnose; Salmochelin-S4; Salicin; D-Sorbitol; Sulfur; Sucrose; Sulfoacetate; Sulfoacetate; D-tartrate; Thymine; Trehalose.
Boundary reactions, extracellular space, both ways: Tetradecenoate (n-C14:1); Uracil; Xanthine; Xanthosine 5'-phosphate; Xanthosine; Xylan (12 backbone units, 3 glcur side chain); Xylan (4 backbone units, 1 glcur side chain); Xylan (8 backbone units, 2 glcur side chain); Xylotriose; D-Xylose; Xylobiose.
Boundary reactions, cytosol, leaves the system: 4-Hydroxy-benzyl alcohol; 5'-deoxyribose; Siroheme.